IMP biosynthesis via de novo pathway in Tibeticola sediminis

Class: Purine metabolism. Proteins placed by automatic annotation (unreviewed entries).

Sub-pathway: IMP from 5-formamido-1-(5-phospho-D-ribosyl)imidazole-4-carboxamide
Step 1 of 1: IMP cyclohydrolase (EC 3.5.4.10); phosphoribosylaminoimidazolecarboxamide formyltransferase (EC 2.1.2.3). Genes: purH (EDC62_1527, A0A3N4URQ8)
  IMP + H2O = 5-formamido-1-(5-phospho-D-ribosyl)imidazole-4-carboxamide [RHEA:18445]
  (6R)-10-formyltetrahydrofolate + 5-amino-1-(5-phospho-beta-D-ribosyl)imidazole-4-carboxamide = 5-formamido-1-(5-phospho-D-ribosyl)imidazole-4-carboxamide + (6S)-5,6,7,8-tetrahydrofolate [RHEA:22192]

Sub-pathway: N(1)-(5-phospho-D-ribosyl)glycinamide from 5-phospho-alpha-D-ribose 1-diphosphate
Step 1 of 2: amidophosphoribosyltransferase (EC 2.4.2.14). Genes: purF (EDC62_0484, A0A3N4UYS9)
  5-phospho-beta-D-ribosylamine + L-glutamate + diphosphate = 5-phospho-alpha-D-ribose 1-diphosphate + L-glutamine + H2O [RHEA:14905]
Step 2 of 2: phosphoribosylamine--glycine ligase (EC 6.3.4.13). Genes: purD (EDC62_1172, A0A3N4UJ34)
  5-phospho-beta-D-ribosylamine + glycine + ATP = N(1)-(5-phospho-beta-D-ribosyl)glycinamide + ADP + phosphate + H(+) [RHEA:17453]

Sub-pathway: N(2)-formyl-N(1)-(5-phospho-D-ribosyl)glycinamide from N(1)-(5-phospho-D-ribosyl)glycinamide (10-formyl THF route)
Step 1 of 1: phosphoribosylglycinamide formyltransferase 1 (EC 2.1.2.2). Genes: purN (EDC62_0724, A0A3N4US88)
  N(1)-(5-phospho-beta-D-ribosyl)glycinamide + (6R)-10-formyltetrahydrofolate = N(2)-formyl-N(1)-(5-phospho-beta-D-ribosyl)glycinamide + (6S)-5,6,7,8-tetrahydrofolate + H(+) [RHEA:15053]

Sub-pathway: 5-amino-1-(5-phospho-D-ribosyl)imidazole from N(2)-formyl-N(1)-(5-phospho-D-ribosyl)glycinamide
Step 1 of 2: phosphoribosylformylglycinamidine synthase (EC 6.3.5.3). Genes: purL (EDC62_1203, A0A3N4UJ67)
  N(2)-formyl-N(1)-(5-phospho-beta-D-ribosyl)glycinamide + L-glutamine + ATP + H2O = 2-formamido-N(1)-(5-O-phospho-beta-D-ribosyl)acetamidine + L-glutamate + ADP + phosphate + H(+) [RHEA:17129]
Step 2 of 2: phosphoribosylformylglycinamidine cyclo-ligase (EC 6.3.3.1). Genes: purM (EDC62_2250, A0A3N4UTZ3)
  2-formamido-N(1)-(5-O-phospho-beta-D-ribosyl)acetamidine + ATP = 5-amino-1-(5-phospho-beta-D-ribosyl)imidazole + ADP + phosphate + H(+) [RHEA:23032]

Sub-pathway: 5-amino-1-(5-phospho-D-ribosyl)imidazole-4-carboxylate from 5-amino-1-(5-phospho-D-ribosyl)imidazole (N5-CAIR route)
Step 1 of 2: 5-(carboxyamino)imidazole ribonucleotide synthase (EC 6.3.4.18). Genes: purK (EDC62_2435, A0A3N4TWP5)
  5-amino-1-(5-phospho-beta-D-ribosyl)imidazole + hydrogencarbonate + ATP = 5-carboxyamino-1-(5-phospho-D-ribosyl)imidazole + ADP + phosphate + 2 H(+) [RHEA:19317]
Step 2 of 2: 5-(carboxyamino)imidazole ribonucleotide mutase (EC 5.4.99.18). Genes: purE (EDC62_2436, A0A3N4UQL0)
  5-carboxyamino-1-(5-phospho-D-ribosyl)imidazole + H(+) = 5-amino-1-(5-phospho-D-ribosyl)imidazole-4-carboxylate [RHEA:13193]

Sub-pathway: 5-amino-1-(5-phospho-D-ribosyl)imidazole-4-carboxamide from 5-amino-1-(5-phospho-D-ribosyl)imidazole-4-carboxylate
Step 1 of 2: phosphoribosylaminoimidazolesuccinocarboxamide synthase (EC 6.3.2.6). Genes: purC (EDC62_2438, A0A3N4TWR2)
  5-amino-1-(5-phospho-D-ribosyl)imidazole-4-carboxylate + L-aspartate + ATP = (2S)-2-[5-amino-1-(5-phospho-beta-D-ribosyl)imidazole-4-carboxamido]succinate + ADP + phosphate + 2 H(+) [RHEA:22628]
Step 2 of 2: adenylosuccinate lyase (EC 4.3.2.2). Genes: EDC62_0028 (A0A3N4VEP5)
  (2S)-2-[5-amino-1-(5-phospho-beta-D-ribosyl)imidazole-4-carboxamido]succinate = 5-amino-1-(5-phospho-beta-D-ribosyl)imidazole-4-carboxamide + fumarate [RHEA:23920]
  N(6)-(1,2-dicarboxyethyl)-AMP = fumarate + AMP [RHEA:16853]

Sub-pathway: formate from 10-formyl-5,6,7,8-tetrahydrofolate
Step 1 of 1: formyltetrahydrofolate deformylase (EC 3.5.1.10). Genes: purU (EDC62_1789, A0A3N4UNW5)
  (6R)-10-formyltetrahydrofolate + H2O = (6S)-5,6,7,8-tetrahydrofolate + formate + H(+) [RHEA:19833]
